Monoterpenoid biosynthesis in Nocardia blacklockiae
Subsystem of 480036.3 (emmamglass/ProbioticsAndWomensHealth), a genome-scale metabolic model of Nocardia blacklockiae. It holds 9 reactions and 5 genes.
The model file names no subsystems; reactions are grouped by the subsystem or pathway that their identifiers have in BiGG, VMH, KEGG or MetaCyc, so a group may be only a fragment of its pathway.
Identifiers like mmin:MMIN_37820 are KEGG genes, often of other species, which seem to stand in for this genome's matching genes.

- (+)-trans-Carveol + NAD <-> Carvol + NADH + H+ in the cytosol. (+)-trans-carveol: NAD+ oxidoreductase (EC 1.1.1.275), encoded by mmin:MMIN_37820 or mxe:MYXE_10650.
- NADP + (-)-trans-Carveol <-> NADPH + H+ + Carvol in the cytosol. Carveol Dehydrogenase (EC 1.1.1.243), encoded by ag:AAC25032.
- NADPH + O2 + H+ + Limonene -> (-)-trans-Carveol + H2O + NADP in the cytosol. (-)-Limonene,NADPH:oxygen oxidoreductase (6-hydroxylating) (EC 1.14.13.48), encoded by ag:AAC25032.
- NADPH + O2 + H+ + Limonene -> Perillyl alcohol + H2O + NADP in the cytosol. (-)-Limonene,NADPH:oxygen oxidoreductase (7-hydroxylating) (EC 1.14.13.49), encoded by ag:AAC25032.
- (-)-3,7-dimethyl-1,6-octadien-3-ol + NADH + O2 + H+ -> H2O + NAD + (E)-3,7-Dimethylocta-1,6-diene-3,8-diol in the cytosol. (-)-linalool,NADH:oxygen oxidoreductase (8-hydroxylating) (EC 1.14.13.151), encoded by sur:STAUR_6105.
- NADH + O2 + H+ + (E)-3,7-Dimethylocta-1,6-diene-3,8-diol -> (2E)-6-hydroxy-2,6-dimethylocta-2,7-dienal + 2 H2O + NAD in the cytosol. 8-hydroxylinalool,NADH:oxygen 8-oxidoreductase (EC 1.14.13.-, 1.14.13.151), encoded by sur:STAUR_6105.
- Geraniol <-> (+)-Linalool in the cytosol. Geraniol Isomerase (EC 5.4.4.4), encoded by cdn:BN940_14136.
- (+)-Linalool + NADH + O2 + H+ -> (E)-3,7-Dimethylocta-1,6-diene-3,8-diol + H2O + NAD in the cytosol. (+)-linalool,NADH:oxygen oxidoreductase (8-hydroxylating) (EC 1.14.13.151), encoded by sur:STAUR_6105.
- (+)-Linalool <-> Myrcene + H2O in the cytosol. Linalool Hydro-Lyase (Myrcene-Forming) (EC 4.2.1.127), encoded by cdn:BN940_14136.